Tmem260
Organism: Mus musculus (translated from human by orthology)
Evidence: text mining, prediction, high-throughput screens or automatic expansion of pathway diagrams; not curated as such by hand
Identifier: A0A2I3BQ91

Text-mined or predicted regulation:
1. Transcription factors without a cited paper, each regulates transcription of Tmem260: Bmal1, Klf3 [ReMap, DoRothEA confidence D]; Cebpa, Esr1, Ets1, Foxa1, Gata3, Hnf4a, Prdm14, Sox2, Stat1, Tfap2c, Tp53 [PAZAR, DoRothEA confidence D]; Ctcf [PAZAR, ReMap, DoRothEA confidence B]